Cytokinins-O-glucoside biosynthesis

Organism: Vigna angularis
Source: Plant Reactome R-VAN-1119473; GO: cytokinin biosynthetic process (GO:0009691)

Inferred computationally, by protein orthology, from the curated rice pathway; names of forms and residue numbers follow that pathway's proteins.

Part of: Hormone signaling, transport, and metabolism

Steps (the source gives no order):

Step 1. trans-zeatin+UDP-D-glucose->trans-zeatin-O-glucoside+UDP
trans-zeatin + UDP-Glc -> trans-zeatin-O-glucoside + UDP
Takes place in: cytosol
Enzyme or catalyst: Trans-zeatin O-beta-D-glucosyltransferase, trans-zeatin O-beta-D-glucosyltransferase activity (EC 2.4.1.203)
Where:
  UDP-Glc = UDP-alpha-D-glucose(2-)
  Trans-zeatin O-beta-D-glucosyltransferase = any of LOC108335905, Homologues of UDP-glucoronosyl and UDP-glucosyl transferase domain containing protein (LOC_OS07G13770.1), LOC108335980, LOC108322376
  Homologues of UDP-glucoronosyl and UDP-glucosyl transferase domain containing protein (LOC_OS07G13770.1) = any of LOC108319602, LOC108327700

Step 2. dihydrozeatin+UDP-D-glucose->dihydrozeatin-O-glucoside+UDP
dihydrozeatin + UDP-Glc -> dihydrozeatin-O-glucoside + UDP
Takes place in: cytosol
Enzyme or catalyst: Trans-zeatin O-beta-D-glucosyltransferase, glycosyltransferase activity (EC 2.4)

Step 3. cis-zeatin+UDP-D-glucose->cis-zeatin-O-glucoside+UDP
cis-zeatin + UDP-Glc -> cis-zeatin-O-glucoside + UDP
Takes place in: cytosol
Enzyme or catalyst: Trans-zeatin O-beta-D-glucosyltransferase, cis-zeatin O-beta-D-glucosyltransferase activity (EC 2.4.1.215)

Step 4. dihydrozeatin-9-N-glucoside+UDP-D-glucose->dihydrozeatin-9-N-glucoside-O-glucoside+UDP
dihydrozeatin-9-N-glucoside + UDP-Glc -> dihydrozeatin-9-N-glucoside-O-glucoside + UDP
Takes place in: cytosol
Enzyme or catalyst: Trans-zeatin O-beta-D-glucosyltransferase, glycosyltransferase activity (EC 2.4)
Where:
  dihydrozeatin-9-N-glucoside = 9-(alpha-D-glucosyl)dihydrozeatin

Members (5): LOC108319602, LOC108322376, LOC108327700, LOC108335905, LOC108335980